Protein homeostasis > proteolysis > aspartic-type peptidase activities > A1-class protease (Pepsin)
Eragrostis curvula, MapMan bin assignment (PLAZA 5.0)

Identifier: 19.4.3.1
Parent bin: Protein homeostasis > proteolysis > aspartic-type peptidase activities

Genes assigned to this bin (204):
EJB05_00981 EJB05_00982 EJB05_00984 EJB05_00999 EJB05_01008 EJB05_01541 EJB05_02597 EJB05_03245 EJB05_06858 EJB05_06859 EJB05_06860 EJB05_06861 EJB05_06862 EJB05_06863 EJB05_06872 EJB05_06873 EJB05_06874 EJB05_07198 EJB05_08373 EJB05_08660 EJB05_10606 EJB05_10736 EJB05_10750 EJB05_10754 EJB05_10756
EJB05_10764 EJB05_11486 EJB05_12007 EJB05_12010 EJB05_12012 EJB05_12014 EJB05_12015 EJB05_12016 EJB05_12017 EJB05_12018 EJB05_12021 EJB05_12022 EJB05_12142 EJB05_12144 EJB05_12152 EJB05_12163 EJB05_12769 EJB05_13695 EJB05_14066 EJB05_14067 EJB05_14077 EJB05_14109 EJB05_14118 EJB05_15713 EJB05_15730
EJB05_15830 EJB05_15837 EJB05_15838 EJB05_15844 EJB05_15847 EJB05_15856 EJB05_16252 EJB05_16268 EJB05_16542 EJB05_16543 EJB05_16546 EJB05_16589 EJB05_16626 EJB05_16765 EJB05_17421 EJB05_17426 EJB05_17539 EJB05_18134 EJB05_19610 EJB05_19795 EJB05_19803 EJB05_19804 EJB05_19807 EJB05_19876 EJB05_20050
EJB05_20301 EJB05_21709 EJB05_21973 EJB05_21991 EJB05_24435 EJB05_24467 EJB05_27507 EJB05_27509 EJB05_28115 EJB05_28723 EJB05_28731 EJB05_28732 EJB05_28734 EJB05_28735 EJB05_28736 EJB05_29460 EJB05_30426 EJB05_30711 EJB05_30847 EJB05_30957 EJB05_31176 EJB05_31177 EJB05_32698 EJB05_32700 EJB05_32701
EJB05_34015 EJB05_36486 EJB05_36852 EJB05_37103 EJB05_37761 EJB05_37763 EJB05_37764 EJB05_37765 EJB05_37766 EJB05_37767 EJB05_37779 EJB05_40143 EJB05_40557 EJB05_40609 EJB05_40615 EJB05_40683 EJB05_40941 EJB05_41536 EJB05_43052 EJB05_43053 EJB05_43268 EJB05_43269 EJB05_43485 EJB05_43486 EJB05_43487
EJB05_43488 EJB05_43738 EJB05_44413 EJB05_44420 EJB05_45062 EJB05_45096 EJB05_45103 EJB05_45105 EJB05_45110 EJB05_45112 EJB05_45113 EJB05_45115 EJB05_45116 EJB05_45117 EJB05_45118 EJB05_45123 EJB05_45124 EJB05_45126 EJB05_45127 EJB05_45302 EJB05_45351 EJB05_45756 EJB05_45757 EJB05_45758 EJB05_45759
EJB05_46608 EJB05_46761 EJB05_46769 EJB05_46775 EJB05_46776 EJB05_46780 EJB05_46781 EJB05_46785 EJB05_46786 EJB05_46787 EJB05_47473 EJB05_48747 EJB05_49747 EJB05_49748 EJB05_50128 EJB05_50410 EJB05_51162 EJB05_51273 EJB05_51708 EJB05_51797 EJB05_51815 EJB05_51976 EJB05_51977 EJB05_52244 EJB05_52591
EJB05_52600 EJB05_52655 EJB05_52707 EJB05_52708 EJB05_52836 EJB05_53721 EJB05_54020 EJB05_54023 EJB05_54081 EJB05_55387 EJB05_55625 EJB05_55626 EJB05_55919 EJB05_56079 EJB05_56220 EJB05_56285 EJB05_56286 EJB05_56292 EJB05_56295 EJB05_56296 EJB05_56630 EJB05_56665 EJB05_57012 EJB05_57014 EJB05_57021
EJB05_57158 EJB05_57161 EJB05_57162 EJB05_57163
